Pathway: Phenylalanine, tyrosine and tryptophan biosynthesis - Providencia manganoxydans
KEGG pathway pmag00400
Organism: Providencia manganoxydans (Prokaryotes > Bacteria > Enterobacteria > Providencia)
Derived from the reference map by orthology, which does not show that the pathway is active here.
Only part of this genome's gene assignments is listed here.
Class: Metabolism > Amino acid metabolism

[Shikimate pathway, phosphoenolpyruvate + erythrose-4P => chorismate (module M00022, complete in this genome)]
(1) Phosphoenolpyruvate + D-Erythrose 4-phosphate => 2-Dehydro-3-deoxy-D-arabino-heptonate 7-phosphate. Phosphoenolpyruvate + D-Erythrose 4-phosphate + H2O <=> 2-Dehydro-3-deoxy-D-arabino-heptonate 7-phosphate + Orthophosphate (R01826, EC 2.5.1.54). Catalysed by 3-deoxy-7-phosphoheptulonate synthase: JI723_11765.
(2) 2-Dehydro-3-deoxy-D-arabino-heptonate 7-phosphate => 3-Dehydroquinate. 2-Dehydro-3-deoxy-D-arabino-heptonate 7-phosphate <=> 3-Dehydroquinate + Orthophosphate (R03083, EC 4.2.3.4). Catalysed by 3-dehydroquinate synthase: aroB (JI723_00405).
(3) 3-Dehydroquinate <=> 3-Dehydroshikimate. 3-Dehydroquinate <=> 3-Dehydroshikimate + H2O (R03084, EC 4.2.1.10). Catalysed by 3-dehydroquinate dehydratase II: aroQ (JI723_16660).
(4) 3-Dehydroshikimate <=> Shikimate. Shikimate + NADP+ <=> 3-Dehydroshikimate + NADPH + H+ (R02413, EC 1.1.1.25). Catalysed by shikimate dehydrogenase: aroE (JI723_18855).
(5) Shikimate => Shikimate 3-phosphate. ATP + Shikimate <=> ADP + Shikimate 3-phosphate (R02412, EC 2.7.1.71). Catalysed by shikimate kinase: aroK (JI723_00410), aroL (JI723_04780).
(6) Shikimate 3-phosphate <=> 5-O-(1-Carboxyvinyl)-3-phosphoshikimate. Phosphoenolpyruvate + Shikimate 3-phosphate <=> Orthophosphate + 5-O-(1-Carboxyvinyl)-3-phosphoshikimate (R03460, EC 2.5.1.19). Catalysed by 3-phosphoshikimate 1-carboxyvinyltransferase: aroA (JI723_13745).
(7) 5-O-(1-Carboxyvinyl)-3-phosphoshikimate => Chorismate. 5-O-(1-Carboxyvinyl)-3-phosphoshikimate <=> Chorismate + Orthophosphate (R01714, EC 4.2.3.5). Catalysed by chorismate synthase: aroC (JI723_07715).

[Tryptophan biosynthesis, chorismate => tryptophan (module M00023, complete in this genome)]
(1) Chorismate => Anthranilate. Reaction R00985 or R00986.
(2) Anthranilate <=> N-(5-Phospho-D-ribosyl)anthranilate. N-(5-Phospho-D-ribosyl)anthranilate + Diphosphate <=> Anthranilate + 5-Phospho-alpha-D-ribose 1-diphosphate (R01073, EC 2.4.2.18). Catalysed by anthranilate phosphoribosyltransferase: trpD (JI723_09815).
(3) N-(5-Phospho-D-ribosyl)anthranilate <=> 1-(2-Carboxyphenylamino)-1-deoxy-D-ribulose 5-phosphate (R03509, EC 5.3.1.24). Catalysed by indole-3-glycerol phosphate synthase / phosphoribosylanthranilate isomerase: trpCF (JI723_09810); phosphoribosyl isomerase A: JI723_06090.
(4) 1-(2-Carboxyphenylamino)-1-deoxy-D-ribulose 5-phosphate <=> Indoleglycerol phosphate. 1-(2-Carboxyphenylamino)-1-deoxy-D-ribulose 5-phosphate <=> Indoleglycerol phosphate + CO2 + H2O (R03508, EC 4.1.1.48). Catalysed by indole-3-glycerol phosphate synthase / phosphoribosylanthranilate isomerase: trpCF.
(5) Indoleglycerol phosphate <=> L-Tryptophan. L-Serine + Indoleglycerol phosphate <=> L-Tryptophan + D-Glyceraldehyde 3-phosphate + H2O (R02722, EC 4.2.1.20). Catalysed by tryptophan synthase alpha chain: trpA (JI723_09800); tryptophan synthase beta chain: trpB (JI723_09805).

[Phenylalanine biosynthesis, chorismate => phenylpyruvate => phenylalanine (module M00024, complete in this genome)]
(1) Chorismate <=> Prephenate (R01715, EC 5.4.99.5). Catalysed by chorismate mutase / prephenate dehydratase: pheA (JI723_04895); chorismate mutase / prephenate dehydrogenase: tyrA (JI723_04885).
(2) Prephenate => Phenylpyruvate. Prephenate <=> Phenylpyruvate + H2O + CO2 (R01373, EC 4.2.1.51). Catalysed by chorismate mutase / prephenate dehydratase: pheA.
(3) Phenylpyruvate <=> L-Phenylalanine. L-Phenylalanine + 2-Oxoglutarate <=> Phenylpyruvate + L-Glutamate (R00694, EC 2.6.1.1, 2.6.1.57). Catalysed by aspartate aminotransferase: JI723_13645; aromatic-amino-acid transaminase: JI723_02925.

[Tyrosine biosynthesis, chorismate => HPP => tyrosine (module M00025, complete in this genome)]
(1) Chorismate <=> Prephenate. Reaction R01715 (pheA, tyrA), as in step 1 of module M00024.
(2) Prephenate <=> 3-(4-Hydroxyphenyl)pyruvate. Prephenate + NAD+ <=> 3-(4-Hydroxyphenyl)pyruvate + CO2 + NADH + H+ (R01728, EC 1.3.1.12). Catalysed by chorismate mutase / prephenate dehydrogenase: tyrA.
(3) 3-(4-Hydroxyphenyl)pyruvate <=> L-Tyrosine. L-Tyrosine + 2-Oxoglutarate <=> 3-(4-Hydroxyphenyl)pyruvate + L-Glutamate (R00734, EC 2.6.1.1, 2.6.1.57). Catalysed by aspartate aminotransferase: JI723_13645; aromatic-amino-acid transaminase: JI723_02925.

[Further reactions]
* Prephenate => L-Arogenate. Oxaloacetate + L-Arogenate <=> L-Aspartate + Prephenate (R01731, EC 2.6.1.57). Catalysed by aromatic-amino-acid transaminase: JI723_02925.
* L-Arogenate => L-Phenylalanine. L-Arogenate <=> L-Phenylalanine + H2O + CO2 (R00691, EC 4.2.1.51). Catalysed by chorismate mutase / prephenate dehydratase: pheA.
* Indoleglycerol phosphate <=> Indole. Indoleglycerol phosphate <=> Indole + D-Glyceraldehyde 3-phosphate (R02340, EC 4.2.1.20). Catalysed by tryptophan synthase alpha chain: trpA; tryptophan synthase beta chain: trpB.
* Indole => L-Tryptophan. L-Serine + Indole <=> L-Tryptophan + H2O (R00674, EC 4.2.1.20). Catalysed by tryptophan synthase alpha chain: trpA; tryptophan synthase beta chain: trpB.

[Modules complete in this genome]
* Shikimate pathway, phosphoenolpyruvate + erythrose-4P => chorismate (M00022)
* Tryptophan biosynthesis, chorismate => tryptophan (M00023)
* Phenylalanine biosynthesis, chorismate => phenylpyruvate => phenylalanine (M00024)
* Tyrosine biosynthesis, chorismate => HPP => tyrosine (M00025)
